KBase model GCF_000146065.2: genome-scale metabolic model of Candidatus Cloacimonas acidaminivorans str. Evry

The model has 807 reactions, 811 metabolites and 396 genes. Metabolites by compartment: cytosol 770, extracellular space 41.
The model file names no subsystems; reactions are grouped by the subsystem or pathway that their identifiers have in BiGG, VMH, KEGG or MetaCyc, so a group may be only a fragment of its pathway.

Subsystems (reactions, genes):
- Reactions with no subsystem: 191, 138
- Pyrimidine metabolism: 52, 26
- Purine metabolism: 50, 36
- Exchange and demand reactions: 43, 0
- Glycerophospholipid metabolism: 39, 9
- Fatty acid biosynthesis: 22, 9
- Transport, Inner Membrane: 20, 8
- Glycine, serine and threonine metabolism: 19, 16
- Porphyrin and chlorophyll metabolism: 19, 3
- Lipopolysaccharide biosynthesis: 18, 11
- Transport: 16, 7
- Pantothenate and CoA biosynthesis: 13, 6
- Folate biosynthesis: 11, 5
- Glycolysis / Gluconeogenesis: 11, 10
- Ubiquinone and other terpenoid-quinone biosynthesis: 11, 2
- Terpenoid backbone biosynthesis: 10, 8
- Nicotinate and nicotinamide metabolism: 10, 9
- Lipopolysaccharide Biosynthesis / Recycling: 10, 0
- Alanine, aspartate and glutamate metabolism: 9, 10
- Riboflavin metabolism: 9, 5
- Amino sugar and nucleotide sugar metabolism: 9, 13
- Lysine biosynthesis: 8, 5
- Arginine and proline metabolism: 8, 6
- Peptidoglycan biosynthesis: 7, 4
- Vitamin B6 metabolism: 7, 4
- Pentose phosphate pathway: 7, 6
- Valine, leucine and isoleucine degradation: 7, 1
- Fatty acid elongation: 6, 1
- Cysteine and methionine metabolism: 6, 5
- Cofactor and Prosthetic Group Biosynthesis: 6, 3
- One carbon pool by folate: 6, 2
- Glyoxylate and dicarboxylate metabolism: 6, 6
- Tyrosine metabolism: 6, 0
- Streptomycin biosynthesis: 5, 5
- Inorganic Ion Transport and Metabolism: 5, 5
- Fructose and mannose metabolism: 5, 6
- Lysine degradation: 5, 7
- Tryptophan metabolism: 5, 1
- Histidine metabolism: 4, 4
- Starch and sucrose metabolism: 4, 2
- Pyruvate metabolism: 4, 6
- Butanoate metabolism: 4, 6
- Thiamine metabolism: 4, 2
- Nitrogen metabolism: 4, 0
- Phenylalanine metabolism: 3, 2
- Fatty Acid Degradation: 3, 1
- Propanoate metabolism: 3, 2
- D-Glutamine and D-glutamate metabolism: 3, 3
- Valine, leucine and isoleucine biosynthesis: 3, 0
- Methane metabolism: 2, 2
- Taurine and hypotaurine metabolism: 2, 2
- Carbon fixation in photosynthetic organisms: 2, 2
- Galactose metabolism: 2, 6
- superpathway of chorismate metabolism: 2, 1
- Lipid A-core biosynthesis (E. coli K-12): 2, 3
- Glutathione metabolism: 2, 2
- D-Alanine metabolism: 2, 1
- Synthesis and degradation of ketone bodies: 2, 2
- beta-Alanine metabolism: 2, 2
- long-chain fatty acid activation: 2, 1
- Styrene degradation: 2, 1
- NAD de novo biosynthesis II (from tryptophan): 2, 0
- Sulfur metabolism: 2, 0
- superpathway of (Kdo)2-lipid A biosynthesis: 1, 1
- Cysteine Metabolism: 1, 1
- Transport, Vacuolar: 1, 0
- Purine and Pyrimidine Biosynthesis: 1, 2
- Teichoic acid biosynthesis: 1, 1
- superpathway of phospholipid biosynthesis I (bacteria): 1, 3
- Peptidoglycan Metabolism: 1, 1
- Inositol phosphate metabolism: 1, 1
- Aminobenzoate degradation: 1, 1
- Pentose and glucuronate interconversions: 1, 1
- Lipoic acid metabolism: 1, 1
- Oxidoreduction of electron transfer metabolites: 1, 2
- rubber biosynthesis: 1, 1
- Citrate cycle (TCA cycle): 1, 2
- ophiobolin F biosynthesis: 1, 1
- enterobacterial common antigen biosynthesis: 1, 2
- Quinone Biosynthesis: 1, 1
- Transport, extracellular: 1, 1
- Central Metabolism: 1, 7
- Glycerolipid metabolism: 1, 1
- Channel-type facilitator: 1, 2
- Nucleotide Metabolism: 1, 1
- superpathway of histidine, purine, and pyrimidine biosynthesis: 1, 2
- Biotin metabolism: 1, 1
- Transport, Outer Membrane Porin: 1, 1
- sedoheptulose bisphosphate bypass: 1, 1
- Fatty acid activation: 1, 1
- Alternate Carbon Metabolism: 1, 1
- hydrogen oxidation II (aerobic, NAD): 1, 0
- Biosynthesis of siderophore group nonribosomal peptides: 1, 0
- Threonine and Lysine Metabolism: 1, 0
- Fatty acid synthesis: 1, 0
- Toluene degradation: 1, 0
- L-lysine biosynthesis I: 1, 0
- superpathway of branched chain amino acid biosynthesis: 1, 0
- Naphthalene degradation: 1, 0
- UTP and CTP dephosphorylation II: 1, 0
- Fatty Acid Metabolism: 1, 0
- L-leucine degradation I: 1, 0
- Valine, leucine, and isoleucine metabolism: 1, 0
- mixed acid fermentation: 1, 0
- Citric Acid Cycle: 1, 0
- Membrane Metabolism: 1, 0

Biomass reaction GramNegativeBiomass auto biomass: 35.5403 H2O + 40.1102 ATP + 0.00309647 NAD + 0.00309647 NADP + 0.00309647 CoA + 0.00309647 FAD + 0.00309647 Pyridoxal phosphate + 0.00309647 S-Adenosyl-L-methionine + 0.219088 L-Glutamate + 0.00309647 Heme + 0.00309647 Mn2+ + 0.50987 Glycine + 0.00309647 Zn2+ + 0.427934 L-Alanine + 0.135407 GTP + 0.285438 L-Lysine + 0.200831 L-Aspartate + 0.00309647 GSH + 0.00309647 Sulfate + 0.246697 L-Arginine + 0.0841036 CTP + 0.219088 L-Glutamine + 0.179456 L-Serine + 0.00309647 TPP + 0.00309647 Cu2+ + 0.127801 L-Methionine + 0.0908319 UTP + 0.00309647 Ca2+ + 0.0472019 L-Tryptophan + 0.154519 L-Phenylalanine + 0.120677 L-Tyrosine + 0.0761465 L-Cysteine + 0.00309647 Tetrahydrofolate + 0.00309647 Cl- + 0.375389 L-Leucine + 0.0199002 dATP + 0.00309647 Putrescine + 0.0792636 L-Histidine + 0.184355 L-Proline + 0.200831 L-Asparagine + 0.00309647 Co2+ + 0.352233 L-Valine + 0.211073 L-Threonine + 0.00309647 Calomide + 0.00309647 10-Formyltetrahydrofolate + 0.00309647 K+ + 0.00309647 Riboflavin + 0.0121452 dGTP + 0.00309647 Mg + 0.00309647 Spermidine + 0.241799 L-Isoleucine + 0.00309647 5-Methyltetrahydrofolate + 0.0121452 dCTP + 0.0199002 TTP + 0.00309647 Siroheme + 0.0250106 Bactoprenyl diphosphate + 0.00309647 Fe2+ + 0.00309647 fe3 + 0.00309647 ACP + 0.00309647 2-Demethylmenaquinone 8 + 0.0250106 core oligosaccharide lipid A + 0.00309647 Menaquinone 8 + 0.010648 phosphatidylethanolamine dioctadecanoyl + 0.010648 Phosphatidylglycerol dioctadecanoyl + 0.00309647 Ubiquinone-8 + 0.0250106 Peptidoglycan polymer (n subunits) + 0.010648 Diisoheptadecanoylphosphatidylethanolamine + 0.010648 Dianteisoheptadecanoylphosphatidylethanolamine + 0.010648 Diisoheptadecanoylphosphatidylglycerol + 0.010648 Dianteisoheptadecanoylphosphatidylglycerol + 0.010648 Stearoylcardiolipin (B. subtilis) + 0.010648 Isoheptadecanoylcardiolipin (B. subtilis) + 0.010648 Anteisoheptadecanoylcardiolipin (B. subtilis) + Protein biosynthesis + DNA replication + RNA transcription => 40 ADP + 39.9969 Phosphate + 0.484609 PPi + 40 H+ + 0.00309647 Dimethylbenzimidazole + 0.00309647 Cobinamide + Biomass + 0.00309647 apo-ACP + 0.0250106 Peptidoglycan polymer (n-1 subunits)